A KEGG organism pathway
Organism: Tripterygium wilfordii (thunder duke vine) (Eukaryotes > Plants > Eudicots > Bittersweet family)
Genes are placed on KEGG's reference pathway by orthology. The organism may not use every step.

Reaction sequence 1:
1) GDP-mannose => GDP-4-dehydro-6-deoxy-D-mannose. GDP-mannose <=> GDP-4-dehydro-6-deoxy-D-mannose + H2O (R00888, EC 4.2.1.47). Catalysed by GDPmannose 4,6-dehydratase: 119997611, 120015296.
2) GDP-4-dehydro-6-deoxy-D-mannose => GDP-L-fucose. GDP-L-fucose + NADP+ <=> GDP-4-dehydro-6-deoxy-D-mannose + NADPH + H+ (R05692, EC 1.1.1.271). Catalysed by GDP-L-fucose synthase: 119996567.

Further reactions:
* D-Arabinose 5-phosphate => 3-Deoxy-D-manno-octulosonate 8-phosphate. 3-Deoxy-D-manno-octulosonate 8-phosphate + Orthophosphate <=> Phosphoenolpyruvate + D-Arabinose 5-phosphate + H2O (R03254, EC 2.5.1.55). Catalysed by 2-dehydro-3-deoxyphosphooctonate aldolase (KDO 8-P synthase): 120010918.
* UDP-glucose => UDP-4-dehydro-6-deoxy-D-glucose. UDP-glucose <=> UDP-4-dehydro-6-deoxy-D-glucose + H2O (R00293, EC 4.2.1.76). Catalysed by UDP-glucose 4,6-dehydratase: 119988947, 120006341.
* D-Mannose 1-phosphate <=> GDP-mannose. GTP + D-Mannose 1-phosphate <=> Diphosphate + GDP-mannose (R00885, EC 2.7.7.13). Catalysed by mannose-1-phosphate guanylyltransferase: 119981273, 119989698, 119995072, 119999522, 120009197, 120017216.
* D-Glucose 1-phosphate <=> UDP-glucose. UTP + D-Glucose 1-phosphate <=> Diphosphate + UDP-glucose (R00289, EC 2.7.7.64, 2.7.7.9). Catalysed by UDP-sugar pyrophosphorylase: 119996987; UTP---glucose-1-phosphate uridylyltransferase: 120014956.

Name of this pathway: O-Antigen nucleotide sugar biosynthesis - Tripterygium wilfordii (thunder duke vine)
KEGG pathway twl00541
Class: Metabolism > Glycan biosynthesis and metabolism

Modules complete in this genome:
* GDP-L-Fuc biosynthesis, GDP-Man => GDP-L-Fuc (M01016)
* UDP-L-Rha biosynthesis, UDP-Glc => UDP-L-Rha (M01021)
